Amino acid metabolism > biosynthesis > aspartate family > aspartate-derived amino acids > lysine > hydroxy-tetrahydrodihydrodipicolinate synthase
Micromonas commoda, MapMan bin assignment (PLAZA 5.0)

Identifier: 4.1.2.2.3.1
Parent bin: Amino acid metabolism > biosynthesis > aspartate family > aspartate-derived amino acids > lysine

Genes assigned to this bin (2):
- MCO01G645
- MCO01G644
